L-cysteine biosynthesis in Alkalispirochaeta alkalica

Class: Amino-acid biosynthesis. Proteins placed by automatic annotation (unreviewed entries).

Other members. Genes: AU468_13815 (A0A2S4JFF1)
